# si:ch211-137i24.12
Organism: Danio rerio

Ligands in cell-cell communication lists:
1. bag6: listed by ConnectomeDB2025; inferred from the human pair; PMID 18055229, 18852879, 24133212
2. ight: listed by ConnectomeDB2025; inferred from the human pair; PMID 19528259